One subsystem of Path2Models BMID000000140792, a genome-scale metabolic model of Drosophila sechellia: 21 reactions and 50 genes.
The model assigns no subsystems; reactions are grouped by the KEGG pathway of their KEGG reaction, so a group may be only a fragment of its pathway. Arrows are two-way because the pipeline did not curate directions.

reaction | equation | compartment | EC | gene rule | PMID
alpha-D-Glucose 6-phosphate ketol-isomerase | beta-D-fructofuranose 6-phosphate(2-) <=> alpha-D-glucose 6-phosphate(2-) | intracellular | 5.3.1.9 | Pgi [Dsec_GM20655] | -
alpha-D-Glucose 1-phosphate 1,6-phosphomutase | alpha-D-glucose 6-phosphate(2-) <=> alpha-D-glucose 1-phosphate(2-) | intracellular | 5.4.2.10, 5.4.2.2, 5.4.2.5, 5.4.2.6, 5.4.2.8 | Pgm2a [Dsec_GM20631] or Pgm1 [Dsec_GM24444] | -
UTP:alpha-D-glucose-1-phosphate uridylyltransferase | H(+) + diphosphate(3-) + UDP-D-glucose(2-) <=> H(+) + UTP (3-) + alpha-D-glucose 1-phosphate(2-) | intracellular | 2.7.7.9 | UGP [Dsec_GM24885] | -
1,4-alpha-D-Glucan:orthophosphate alpha-D-glucosyltransferase | linear maltodextrin + alpha-D-glucose 1-phosphate(2-) <=> starch + phosphate | intracellular | 2.4.1.1 | Glyp [Dsec_GM23707] | -
Dextrin 6-alpha-D-glucanohydrolase | linear maltodextrin + alpha-D-glucose <=> starch + H2O | intracellular | 3.2.1.33 | Dsec_GM15830 | -
1,4-alpha-D-Glucan:1,4-alpha-D-glucan 6-alpha-D-(1,4-alpha-D-glucano)-transferase | linear maltodextrin <=> starch | intracellular | 2.4.1.18 | AGBE [Dsec_GM21447] | -
1,4-alpha-D-Glucan glucanohydrolase | starch <=> starch + H2O | intracellular | 3.2.1.1 | Amy-p [Dsec_GM20004] or Amyrel [Dsec_GM20043] or Dsec_GM21759 | -
ATP:alpha-D-glucose 6-phosphotransferase | H(+) + alpha-D-glucose 6-phosphate(2-) + ADP <=> ATP + alpha-D-glucose | intracellular | 2.7.1.1, 2.7.1.2 | Hex-t1 [Dsec_GM10320] or Hex-t2 [Dsec_GM10321] or Hex-A [Dsec_GM11376] or Hex-C [Dsec_GM20151] or G6P [Dsec_GM18196] or LOC6605634 [Dsec_GM25447] | -
alpha-D-Glucose 6-phosphate phosphohydrolase | H2O + alpha-D-glucose 6-phosphate(2-) <=> phosphate + alpha-D-glucose | intracellular | 3.1.3.9 | G6P [Dsec_GM18196] or Hex-t1 [Dsec_GM10320] or Hex-t2 [Dsec_GM10321] or Hex-A [Dsec_GM11376] or Hex-C [Dsec_GM20151] or LOC6605634 [Dsec_GM25447] | -
sucrose alpha-glucohydrolase | sucrose + H2O <=> beta-D-fructofuranose + alpha-D-glucose | intracellular | 3.2.1.20, 3.2.1.21, 3.2.1.22, 3.2.1.26, 3.2.1.48 | Mal-A7 [Dsec_GM20684] or Mal-A3 [Dsec_GM20685] or Mal-A1 [Dsec_GM20686] or Mal-A2 [Dsec_GM21034] or Mal-A4 [Dsec_GM21035] or Dsec_GM26624 | -
maltose glucohydrolase | maltose + H2O <=> 2 alpha-D-glucose | intracellular | 3.2.1.20 | Mal-A7 [Dsec_GM20684] or Mal-A3 [Dsec_GM20685] or Mal-A1 [Dsec_GM20686] or Mal-A2 [Dsec_GM21034] or Mal-A4 [Dsec_GM21035] or Dsec_GM26624 or Dsec_GM15830 | -
ATP:D-fructose 6-phosphotransferase | H(+) + ADP + beta-D-fructofuranose 6-phosphate(2-) <=> beta-D-fructofuranose + ATP | intracellular | 2.7.1.1, 2.7.1.4 | Hex-t1 [Dsec_GM10320] or Hex-t2 [Dsec_GM10321] or Hex-A [Dsec_GM11376] or Hex-C [Dsec_GM20151] | -
UDPglucose:D-glucose-6-phosphate 1-alpha-D-glucosyltransferase | H(+) + UDP + alpha,alpha-trehalose 6-phosphate(2-) <=> alpha-D-glucose 6-phosphate(2-) + UDP-D-glucose(2-) | intracellular | 2.4.1.15 | Tps1 [Dsec_GM18467] | -
UDP-glucose:NAD+ 6-oxidoreductase | H2O + UDP-D-glucose(2-) + 2 NAD(+) <=> 3 H(+) + 2 NADH(2-) + UDP-alpha-D-glucuronate(3-) | intracellular | 1.1.1.22 | sgl [Dsec_GM13805] | -
UDPglucuronate beta-D-glucuronosyltransferase (acceptor-unspecific) | acceptor beta-D-glucuronoside + UDP <=> a primary alcohol + UDP-alpha-D-glucuronate(3-) | intracellular | 2.4.1.17 | Ugt49B2 [Dsec_GM11008] or Ugt35D1 [Dsec_GM12089] or Ugt316A1 [Dsec_GM14898] or Ugt317A1 [Dsec_GM15628] or Ugt49C1 [Dsec_GM15739] or Ugt49B1 [Dsec_GM15740] or Ugt307A1 [Dsec_GM16333] or Ugt37C2 [Dsec_GM17207] or Ugt37D1 [Dsec_GM17209] or Ugt301D1 [Dsec_GM17278] or LOC6614593 [Dsec_GM17296] or Ugt37B1 [Dsec_GM18614] or Ugt37C1 [Dsec_GM20028] or Ugt37A1 [Dsec_GM23331] or Ugt303A1 [Dsec_GM23921] or Dsec_GM26122 or Ugt35A1 [Dsec_GM26123] or Ugt35B1 [Dsec_GM26124] or Ugt35C1 [Dsec_GM26133] | -
beta-D-glucuronoside glucuronosohydrolase | acceptor beta-D-glucuronoside + H2O <=> D-glucopyranuronate + a primary alcohol | intracellular | 3.2.1.31 | betaGlu [Dsec_GM16415] or Dsec_GM19850 | -
UDP-D-glucuronate carboxy-lyase (UDP-D-xylose-forming) | H(+) + UDP-alpha-D-glucuronate(3-) <=> CO(2) + UDP-alpha-D-xylose | intracellular | 4.1.1.35 | Uxs [Dsec_GM25024] | -
UDP-glucose:glycogen 4-alpha-D-glucosyltransferase | UDP + linear maltodextrin <=> UDP-D-glucose(2-) + linear maltodextrin | intracellular | 2.4.1.11 | GlyS [Dsec_GM25805] | -
1,4-alpha-D-Glucan:1,4-alpha-D-glucan 4-alpha-D-glycosyltransferase | maltose <=> D-glucopyranose + linear maltodextrin | intracellular | 2.4.1.25 | Dsec_GM15830 or Mal-A7 [Dsec_GM20684] or Mal-A3 [Dsec_GM20685] or Mal-A1 [Dsec_GM20686] or Mal-A2 [Dsec_GM21034] or Mal-A4 [Dsec_GM21035] or Dsec_GM26624 | -
alpha,alpha-trehalose glucohydrolase | alpha,alpha-trehalose + H2O <=> 2 D-glucopyranose | intracellular | 3.2.1.28 | LOC6609440 [Dsec_GM21693] | -
Trehalose-6-phosphate phosphohydrolase | H2O + alpha,alpha-trehalose 6-phosphate(2-) <=> alpha,alpha-trehalose + phosphate | intracellular | 3.1.3.12 | LOC6611523 [Dsec_GM16411] or LOC6611524 [Dsec_GM16422] or Tps1 [Dsec_GM18467] | -

Genes: Pgi, Pgm2a, Pgm1, Hex-t1, Hex-t2, Hex-A, Hex-C, G6P, LOC6605634, betaGlu, Dsec_GM19850, UGP, Ugt49B2, Ugt35D1, Ugt316A1, Ugt317A1, Ugt49C1, Ugt49B1, Ugt307A1, Ugt37C2, Ugt37D1, Ugt301D1, LOC6614593, Ugt37B1, Ugt37C1, Ugt37A1, Ugt303A1, Dsec_GM26122, Ugt35A1, Ugt35B1, Ugt35C1, sgl, Mal-A7, Mal-A3, Mal-A1, Mal-A2, Mal-A4, Dsec_GM26624, Uxs, Tps1, GlyS, Dsec_GM15830, AGBE, LOC6611523, LOC6611524, LOC6609440, Amy-p, Amyrel, Dsec_GM21759, Glyp

Subsystem: Starch and sucrose metabolism